One subsystem of EMBL GEMs Methylobacter tundripaludum SV96, a genome-scale metabolic model of Methylobacter tundripaludum SV96: 55 reactions and 35 genes.
The model file names no subsystems; reactions are grouped by the subsystem or pathway that their identifiers have in BiGG, VMH, KEGG or MetaCyc, so a group may be only a fragment of its pathway.

1. 3-deoxy -D-manno-octulosonic -acid 8-phosphate synthase, EC 2.5.1.55
   D-Arabinose 5-phosphate + H2O + Phosphoenolpyruvate -> 3-Deoxy-D-manno-octulosonate 8-phosphate + Phosphate  (cytosol)
   Genes: WP_006893766.1

2. 3-deoxy-manno-octulosonate-8-phosphatase, EC 3.1.3.45
   H2O + 3-Deoxy-D-manno-octulosonate 8-phosphate -> 3-Deoxy-D-manno-2-octulosonate + Phosphate  (cytosol)
   Genes: WP_006891864.1

3. 3-deoxy-manno-octulosonate cytidylyltransferase, EC 2.7.7.38
   CTP + 3-Deoxy-D-manno-2-octulosonate -> CMP-3-deoxy-D-manno-octulosonate + Diphosphate  (cytosol)
   Genes: WP_006890209.1

4. 3-deoxy-D-manno-octulosonic acid transferase, EC 2.4.99.12
   CMP-3-deoxy-D-manno-octulosonate + 2,3,2'3'-Tetrakis(beta-hydroxymyristoyl)-D-glucosaminyl-1,6-beta-D-glucosamine 1,4'-bisphosphate -> CMP + H+ + KDO-lipid IV(A)  (cytosol)
   Genes: WP_006892834.1

5. 3-deoxy-D-manno-octulosonic acid transferase, EC 2.4.99.13
   CMP-3-deoxy-D-manno-octulosonate + KDO-lipid IV(A) -> CMP + H+ + KDO(2)-lipid IV(A)  (cytosol)
   Genes: WP_006892834.1

6. Endotoxin Synthesis (lauroyl transferase), EC 2.3.1.241
   Dodecanoyl-ACP (n-C12:0ACP) + KDO(2)-lipid IV(A) -> Acyl carrier protein + KDO(2)-lipid IV(A) with laurate  (cytosol)

7. UDP-N-acetylglucosamine acyltransferase, EC 2.3.1.129
   (R)-3-Hydroxytetradecanoyl-[acyl-carrier protein] + UDP-N-acetyl-D-glucosamine <-> Acyl carrier protein + UDP-3-O-(3-hydroxytetradecanoyl)-N-acetylglucosamine  (cytosol)
   Genes: WP_006890410.1 or WP_006893948.1 or (WP_006890004.1 and WP_006893948.1)

8. UDP-2-N-acetylglucose-2,3-diamine acyltransferase
   (R)-3-Hydroxytetradecanoyl-[acyl-carrier protein] + UDP-2-N-acetylglucose-2,3-diamine <-> Acyl carrier protein + H+ + UDP-3-N-(3-hydroxytetradecanoyl)-2-N-acetylglucosediamine  (cytosol)
   Genes: WP_006890410.1 or WP_006893948.1

9. UDP-3-N-2-N-acetylglucosediamine deacetylase
   H2O + UDP-3-N-(3-hydroxytetradecanoyl)-2-N-acetylglucosediamine -> Acetate + UDP-3-N-(3-hydroxytetradecanoyl)-glucose-2,3-diamine  (cytosol)

10. UDP-3-N-(3-hydroxymyristoyl)glucosediamine 2-N-acyltransferase
   (R)-3-Hydroxytetradecanoyl-[acyl-carrier protein] + UDP-3-N-(3-hydroxytetradecanoyl)-glucose-2,3-diamine -> Acyl carrier protein + H+ + UDP-2,3-bis(3-hydroxytetradecanoyl)glucosediamine  (cytosol)
   Genes: WP_006891764.1

11. Lipid A disaccaride synthase (glucosediaminyl)
   2,3-Bis(3-hydroxytetradecanoyl)-beta-D-glucosediamine 1-phosphate + UDP-2,3-bis(3-hydroxytetradecanoyl)glucosediamine -> H+ + UDP + Lipid A Disaccharide (glucosediaminyl)  (cytosol)
   Genes: WP_006889665.1

12. Tetraacyldisaccharide 4'kinase (glucosediaminyl)
   ATP + Lipid A Disaccharide (glucosediaminyl) -> ADP + H+ + 2,3,2'3'-Tetrakis(beta-hydroxymyristoyl)-D-glucosaminyl-1,6-beta-D-glucosediaminyl 1,4'-bisphosphate  (cytosol)

13. 3-deoxy-D-manno-octulosonic acid transferase (glucosediaminyl)
   CMP-3-deoxy-D-manno-octulosonate + 2,3,2'3'-Tetrakis(beta-hydroxymyristoyl)-D-glucosaminyl-1,6-beta-D-glucosediaminyl 1,4'-bisphosphate -> CMP + H+ + KDO-lipid IV(A) (glucosediaminyl)  (cytosol)

14. 3-deoxy-D-manno-octulosonic acid transferase (glucosediaminyl)
   CMP-3-deoxy-D-manno-octulosonate + KDO-lipid IV(A) (glucosediaminyl) -> CMP + H+ + KDO(2)-lipid IV(A) (glucosediaminyl)  (cytosol)

15. Endotoxin Synthesis (lauroyl transferase) (glucosediaminyl)
   Dodecanoyl-ACP (n-C12:0ACP) + KDO(2)-lipid IV(A) (glucosediaminyl) -> Acyl carrier protein + KDO(2)-lipid IV(A) with laurate (glucosediaminyl)  (cytosol)

16. Endotoxin Synthesis (myristoyl transferase) (glucosediaminyl)
   Myristoyl-ACP (n-C14:0ACP) + KDO(2)-lipid IV(A) with laurate (glucosediaminyl) -> Acyl carrier protein + KDO(2)-lipid (A) (glucosediaminyl)  (cytosol)

17. Heptosyltransferase I (LPS core synthesis) (glucosediaminyl)
   ADP-L-glycero-D-manno-heptose + KDO(2)-lipid (A) (glucosediaminyl) -> ADP + H+ + Heptosyl-kdo2-lipidA (glucosediaminyl)  (cytosol)

18. Heptosyltransferase II (LPS core synthesis) (glucosediaminyl)
   ADP-L-glycero-D-manno-heptose + Heptosyl-kdo2-lipidA (glucosediaminyl) -> ADP + H+ + Heptosyl-heptosyl-kdo2-lipidA (glucosediaminyl)  (cytosol)

19. Glucosyltransferase (LPS core synthesis) (glucosediamine) (glucosyl-(1->4Hep1)-heptosyl-(1->3)-heptosyl-(1->5)-kdo2-lipidA)
   UDPglucose + Heptosyl-heptosyl-kdo2-lipidA (glucosediaminyl) -> H+ + UDP + Glucosyl-heptosyl-heptosyl-kdo2-lipidA (glucosediamine)  (cytosol)
   Genes: WP_006891075.1

20. Heptosyltransferase (LPS core synthesis) (glucosediamine) (heptosyl-(1->3Hep2)-glucosyl-(1->4Hep1)-heptosyl-(1->3)-heptosyl-(1->5)-kdo2-lipidA)
   ADP-L-glycero-D-manno-heptose + Glucosyl-heptosyl-heptosyl-kdo2-lipidA (glucosediamine) -> ADP + H+ + Heptosyl-glucosyl-heptosyl-heptosyl-kdo2-lipidA (glucosediamine)  (cytosol)
   Genes: WP_006891078.1

21. Geobacter metallireucens modelified lipid A transport via ABC system (periplasm)
   ATP [cytosol] + H2O [cytosol] + Heptosyl-glucosyl-heptosyl-heptosyl-kdo2-lipidA (glucosediamine) [cytosol] -> ADP [cytosol] + H+ [cytosol] + Phosphate [cytosol] + Heptosyl-glucosyl-heptosyl-heptosyl-kdo2-lipidA (glucosediamine) [periplasm]
   Genes: WP_006892527.1

22. 4-amino-4-deoxy-L-arabinotransferase (LPS lipid A modification, periplasmic face of membrane))
   Undecaprenyl phosphate-4-amino-4-deoxy-L-arabinose + Heptosyl-glucosyl-heptosyl-heptosyl-kdo2-lipidA (glucosediamine) -> Undecaprenyl phosphate + 4-Amino-4-deoxy-L-arabinose modified core oligosaccharide lipid A (G. metallireducens, variant 2)  (periplasm)
   Genes: WP_006891930.1

23. G. metallireducens core lipid A transport via ABC system (periplasm to extracellular)
   ATP [cytosol] + H2O [cytosol] + 4-Amino-4-deoxy-L-arabinose modified core oligosaccharide lipid A (G. metallireducens, variant 2) [periplasm] -> ADP [cytosol] + H+ [cytosol] + Phosphate [cytosol] + 4-Amino-4-deoxy-L-arabinose modified core oligosaccharide lipid A (G. metallireducens, variant 2) [extracellular space]

24. Undecaprenyl phosphate transport (cytoplasm to periplasm)
   Undecaprenyl phosphate [periplasm] -> Undecaprenyl phosphate [cytosol]

25. Galactosyltransferase LPS O antigen biosynthesis
   Undecaprenyl phosphate + UDPgalactose -> UMP + Undecaprenyl-diphosphate-galactose  (cytosol)

26. Rhamnosyl transferase LPS O antigen biosynthesis
   DTDP-L-rhamnose + Undecaprenyl-diphosphate-galactose -> DTDP + H+ + Undecaprenyl-diphosphate-galactose-rhamnose  (cytosol)

27. Mannosyl transferase LPS O antigen biosynthesis
   GDP-D-mannose + Undecaprenyl-diphosphate-galactose-rhamnose -> GDP + H+ + Undecaprenyl-diphosphate-galactose-rhamnose-mannose  (cytosol)

28. Abequosyl transferase LPS O antigen biosynthesis
   Undecaprenyl-diphosphate-galactose-rhamnose-mannose + CDP-abequose -> CDP + H+ + Undecaprenyl diphosphate galactose-rhamnose-mannose-abequose  (cytosol)

29. Undecaprenyl phosphate-L-Ara4FN transferase
   Undecaprenyl phosphate + Uridine 5''-diphospho-{beta}-4-deoxy-4-formamido-L-arabinose -> Undecaprenyl phosphate-4-amino-4-formyl-L-arabinose + UDP  (cytosol)
   Genes: WP_006890965.1 or WP_006891927.1

30. Undecaprenyl phosphate-L-Ara4FN formylase
   H2O + Undecaprenyl phosphate-4-amino-4-formyl-L-arabinose -> Formate + Undecaprenyl phosphate-4-amino-4-deoxy-L-arabinose  (cytosol)
   Genes: WP_006891924.1

31. Transport (cytoplasm to periplasm)
   Undecaprenyl phosphate-4-amino-4-deoxy-L-arabinose [cytosol] -> Undecaprenyl phosphate-4-amino-4-deoxy-L-arabinose [periplasm]

32. 4-amino-4-deoxy-L-arabinotransferase (LPS lipid A modification, periplasmic face of membrane))
   Undecaprenyl phosphate-4-amino-4-deoxy-L-arabinose + Heptosyl-glucosyl-heptosyl-heptosyl-kdo2-lipidA -> Undecaprenyl phosphate + 4-Amino-4-deoxy-L-arabinose modified core oligosaccharide lipid A (G. metallireducens, variant 1)  (periplasm)
   Genes: WP_006891930.1

33. G. metallireducens core lipid A transport via ABC system (periplasm to extracellular)
   ATP [cytosol] + H2O [cytosol] + 4-Amino-4-deoxy-L-arabinose modified core oligosaccharide lipid A (G. metallireducens, variant 1) [periplasm] -> ADP [cytosol] + H+ [cytosol] + Phosphate [cytosol] + 4-Amino-4-deoxy-L-arabinose modified core oligosaccharide lipid A (G. metallireducens, variant 1) [extracellular space]

34. UDP-N-2,N-3-di-(3-hydroxyacyl)glucosediamine pyrophosphatase
   H2O + UDP-2,3-bis(3-hydroxytetradecanoyl)glucosediamine -> 2 H+ + UMP + 2,3-Bis(3-hydroxytetradecanoyl)-beta-D-glucosediamine 1-phosphate  (cytosol)
   Genes: WP_006892616.1

35. UDP-3-O-acetylglucosamine deacetylase, EC 3.5.1.108
   H2O + UDP-3-O-(3-hydroxytetradecanoyl)-N-acetylglucosamine -> Acetate + UDP-3-O-(3-hydroxytetradecanoyl)-D-glucosamine  (cytosol)
   Genes: WP_006890660.1

36. UDP-3-O-(3-hydroxymyristoyl)glucosamine acyltransferase, EC 2.3.1.191
   (R)-3-Hydroxytetradecanoyl-[acyl-carrier protein] + UDP-3-O-(3-hydroxytetradecanoyl)-D-glucosamine -> Acyl carrier protein + H+ + UDP-2,3-bis(3-hydroxytetradecanoyl)glucosamine  (cytosol)
   Genes: WP_006891764.1

37. Lipid A disaccaride synthase, EC 2.4.1.182
   2,3-Bis(3-hydroxytetradecanoyl)-beta-D-glucosaminyl 1-phosphate + UDP-2,3-bis(3-hydroxytetradecanoyl)glucosamine -> H+ + Lipid A Disaccharide + UDP  (cytosol)
   Genes: WP_006889665.1

38. Tetraacyldisaccharide 4'kinase, EC 2.7.1.130
   ATP + Lipid A Disaccharide -> ADP + H+ + 2,3,2'3'-Tetrakis(beta-hydroxymyristoyl)-D-glucosaminyl-1,6-beta-D-glucosamine 1,4'-bisphosphate  (cytosol)
   Genes: WP_006890164.1

39. UDP-sugar hydrolase, EC 3.6.1.54
   H2O + UDP-2,3-bis(3-hydroxytetradecanoyl)glucosamine -> 2 H+ + 2,3-Bis(3-hydroxytetradecanoyl)-beta-D-glucosaminyl 1-phosphate + UMP  (cytosol)
   Genes: WP_006889630.1 or WP_006892616.1

40. Endotoxin Synthesis (myristoyl transferase), EC 2.3.1.243
   KDO(2)-lipid IV(A) with laurate + Myristoyl-ACP (n-C14:0ACP) -> Acyl carrier protein + KDO(2)-lipid (A)  (cytosol)

41. Heptosyltransferase I (LPS core synthesis), EC 2.4
   ADP-L-glycero-D-manno-heptose + KDO(2)-lipid (A) -> ADP + H+ + Heptosyl-kdo2-lipidA  (cytosol)

42. Heptosyltransferase II (LPS core synthesis), EC 2
   ADP-L-glycero-D-manno-heptose + Heptosyl-kdo2-lipidA -> ADP + H+ + Heptosyl-heptosyl-kdo2-lipidA  (cytosol)
   Genes: WP_040579728.1

43. Glucosyltransferase (LPS core synthesis) (glucosyl-(1->4Hep1)-heptosyl-(1->3)-heptosyl-(1->5)-kdo2-lipidA)
   Heptosyl-heptosyl-kdo2-lipidA + UDPglucose -> H+ + UDP + Glucosyl-heptosyl-heptosyl-kdo2-lipidA  (cytosol)
   Genes: WP_006891075.1

44. Heptosyltransferase (LPS core synthesis) (heptosyl-(1->3Hep2)-glucosyl-(1->4Hep1)-heptosyl-(1->3)-heptosyl-(1->5)-kdo2-lipidA)
   ADP-L-glycero-D-manno-heptose + Glucosyl-heptosyl-heptosyl-kdo2-lipidA -> ADP + H+ + Heptosyl-glucosyl-heptosyl-heptosyl-kdo2-lipidA  (cytosol)
   Genes: WP_006891078.1

45. Geobacter metallireucens modelified lipid A transport via ABC system (periplasm)
   ATP [cytosol] + H2O [cytosol] + Heptosyl-glucosyl-heptosyl-heptosyl-kdo2-lipidA [cytosol] -> ADP [cytosol] + H+ [cytosol] + Phosphate [cytosol] + Heptosyl-glucosyl-heptosyl-heptosyl-kdo2-lipidA [periplasm]
   Genes: WP_006892527.1

46. Sedoheptulose 7-phosphate isomerase, EC 5.3.1.28
   Sedoheptulose 7-phosphate -> D-Glycero-D-manno-heptose 7-phosphate  (cytosol)
   Genes: WP_006890457.1 or WP_006891072.1

47. D-glycero-D-manno-heptose 7-phosphate kinase
   ATP + D-Glycero-D-manno-heptose 7-phosphate -> ADP + D-Glycero-D-manno-heptose 1,7-bisphosphate + H+  (cytosol)
   Genes: WP_006890456.1 or WP_006891071.1 or WP_006893237.1

48. D-glycero-D-manno-heptose 1,7-bisphosphate phosphatase
   D-Glycero-D-manno-heptose 1,7-bisphosphate + H2O -> D-Glycero-D-manno-heptose 1-phosphate + Phosphate  (cytosol)
   Genes: WP_006893066.1

49. D-glycero-D-manno-hepose 1-phosphate adenyltransferase, EC 2.7.7.70
   ATP + D-Glycero-D-manno-heptose 1-phosphate + H+ -> ADP-D-glycero-D-manno-heptose + Diphosphate  (cytosol)
   Genes: WP_006890456.1 or WP_006891071.1 or WP_006893237.1

50. ADP-D-glycero-D-manno-heptose epimerase, EC 5.1.3.20
   ADP-D-glycero-D-manno-heptose -> ADP-L-glycero-D-manno-heptose  (cytosol)
   Genes: WP_006890458.1 or WP_006891070.1

51. UDP-N-acetylglucosamine 3-dehydrogenase, NAD-dependent
   NAD+ + UDP-N-acetyl-D-glucosamine <-> H+ + NADH + UDP-2-acetamido-2-deoxy-alpha-D-ribo-hexopyranos-3-ulose  (cytosol)
   Genes: WP_006889663.1

52. UDP-2-acetamido-2-deoxy-alpha-D-ribo-hexopyranos-3-ulose 3-aminotransferase
   L-Glutamate + UDP-2-acetamido-2-deoxy-alpha-D-ribo-hexopyranos-3-ulose <-> 2-Oxoglutarate + UDP-2-N-acetylglucose-2,3-diamine  (cytosol)
   Genes: WP_006889664.1

53. UDP-4''-ketopentose:UDP-4-amino-4-deoxy-L-arabinose aminotransferase, EC 2.6.1.87
   L-Glutamate + UDP-4-keto-pyranose <-> 2-Oxoglutarate + Uridine 5''-diphospho-{beta}-4-deoxy-4-amino-L-arabinose  (cytosol)
   Genes: WP_006891928.1 or WP_006893116.1

54. UDP-L-Ara4N formyltransferase, EC 2.1.2.13
   10-Formyltetrahydrofolate + Uridine 5''-diphospho-{beta}-4-deoxy-4-amino-L-arabinose -> H+ + 5,6,7,8-Tetrahydrofolate + Uridine 5''-diphospho-{beta}-4-deoxy-4-formamido-L-arabinose  (cytosol)
   Genes: WP_006891926.1

55. UDP-glucuronate C-4'' decarboxylase, EC 1.1.1.305
   NAD+ + UDP-D-glucuronate -> CO2 + NADH + UDP-4-keto-pyranose  (cytosol)
   Genes: WP_006891925.1 or WP_006891926.1

Genes: WP_006890458.1, WP_006891070.1, WP_006891075.1, WP_006892527.1, WP_006890456.1, WP_006891071.1, WP_006893237.1, WP_006893066.1, WP_040579728.1, WP_006891078.1, WP_006890209.1, WP_006891864.1, WP_006893766.1, WP_006891930.1, WP_006889665.1, WP_006892834.1, WP_006890457.1, WP_006891072.1, WP_006890164.1, WP_006891764.1, WP_006889663.1, WP_006889664.1, WP_006890410.1, WP_006893948.1, WP_006890004.1, WP_006891925.1, WP_006891926.1, WP_006891928.1, WP_006893116.1, WP_006890660.1, WP_006891924.1, WP_006890965.1, WP_006891927.1, WP_006889630.1, WP_006892616.1

Subsystem: Lipopolysaccharide Biosynthesis / Recycling